Corynebacterium-Pseudopelargi (paromita98/RECONSTRUCTION-OF-GENOME-SCALE-METABOLIC-MODEL): UDP-N-acetyl-D-galactosamine biosynthesis III
Organism: Corynebacterium pseudopelargi
6 reactions and 2 genes.

1. D-glucose-6-phosphate aldose-ketose-isomerase (rxn00558_c0), EC 5.3.1.9
   D-glucose-6-phosphate <-> D-fructose-6-phosphate  (cytosol)
   Genes: NZ_CP033898_1_1668844_1670478

2. L-glutamine:D-fructose-6-phosphate isomerase (deaminating) (rxn00555_c0), EC 2.6.1.16, 5.3.1.19
   L-Glutamine + D-fructose-6-phosphate <-> L-Glutamate + D-Glucosamine phosphate  (cytosol)
   Genes: NZ_CP033898_1_690604_692472

3. L-glutamine:D-fructose-6-phosphate isomerase (deaminating) (rxn15064_c0), EC 2.6.1.16, 5.3.1.19
   L-Glutamine + 6-O-phosphonato-beta-D-fructofuranose <-> L-Glutamate + D-Glucosamine phosphate  (cytosol)
   Genes: NZ_CP033898_1_690604_692472

4. beta-D-Glucose 6-phosphate ketol-isomerase (rxn02380_c0), EC 5.3.1.9
   beta-D-Glucose 6-phosphate <-> D-fructose-6-phosphate  (cytosol)
   Genes: NZ_CP033898_1_1668844_1670478

5. alpha-D-Glucose 6-phosphate ketol-isomerase (rxn01977_c0), EC 5.3.1.9
   D-glucose-6-phosphate <-> beta-D-Glucose 6-phosphate  (cytosol)
   Genes: NZ_CP033898_1_1668844_1670478

6. alpha-D-Glucose 6-phosphate ketol-isomerase (rxn15364_c0), EC 5.3.1.9
   6-O-phosphonato-alpha-D-glucopyranose <-> 6-O-phosphonato-beta-D-fructofuranose  (cytosol)
   Genes: NZ_CP033898_1_1668844_1670478

Genes: NZ_CP033898_1_690604_692472, NZ_CP033898_1_1668844_1670478